Anthocyanin biosynthesis in Lactobacillus helsingborgensis
Subsystem of Lactobacillus helsingborgensis strain Bma5 (Tjmoutinho/Lactobacillus), a genome-scale metabolic model of Lactobacillus helsingborgensis. It holds 6 reactions and 1 gene.
The model file names no subsystems; reactions are grouped by the subsystem or pathway that their identifiers have in BiGG, VMH, KEGG or MetaCyc, so a group may be only a fragment of its pathway.

1. hydroxycinnamoyl-CoA:anthocyanidin 3,5-diglucoside 5-O-glucoside-6'''-O-hydroxycinnamoyltransferase (rxn07670_c), EC 2.3.1.153
   4-Coumaroyl-CoA + Pelargonin <-> CoA + Pelargonidin 3-O-beta-D-glucoside 5-O-(6-coumaroyl-beta-D-glucoside)  (cytosol)
   Genes: 1218494_._3_._peg_._1539

2. hydroxycinnamoyl-CoA:anthocyanidin 3,5-diglucoside 5-O-glucoside-6'''-O-hydroxycinnamoyltransferase (rxn07721_c), EC 2.3.1.153
   Caffeoyl-CoA + Cyanin <-> CoA + Cyanidin 3-glucoside 5-caffeoylglucoside  (cytosol)
   Genes: 1218494_._3_._peg_._1539

3. hydroxycinnamoyl-CoA:anthocyanidin 3,5-diglucoside 5-O-glucoside-6'''-O-hydroxycinnamoyltransferase (rxn07734_c), EC 2.3.1.153
   Caffeoyl-CoA + Delphin <-> CoA + Delphinidin 3-glucoside 5-caffoyl-glucoside  (cytosol)
   Genes: 1218494_._3_._peg_._1539

4. hydroxycinnamoyl-CoA:anthocyanidin 3,5-diglucoside 5-O-glucoside-6'''-O-hydroxycinnamoyltransferase (rxn07673_c), EC 2.3.1.153
   4-Coumaroyl-CoA + Delphin <-> CoA + Delphinidin 3-O-beta-D-glucoside 5-O-(6-coumaroyl-beta-D-glucoside)  (cytosol)
   Genes: 1218494_._3_._peg_._1539

5. hydroxycinnamoyl-CoA:anthocyanidin 3,5-diglucoside 5-O-glucoside-6'''-O-hydroxycinnamoyltransferase (rxn07720_c), EC 2.3.1.153
   Caffeoyl-CoA + Pelargonin <-> CoA + Pelargonidin 3-glucoside 5-caffeoylglucoside  (cytosol)
   Genes: 1218494_._3_._peg_._1539

6. hydroxycinnamoyl-CoA:anthocyanidin 3,5-diglucoside 5-O-glucoside-6'''-O-hydroxycinnamoyltransferase (rxn07672_c), EC 2.3.1.153
   4-Coumaroyl-CoA + Cyanin <-> CoA + Cyanidin 3-O-beta-D-glucoside 5-O-(6-coumaroyl-beta-D-glucoside)  (cytosol)
   Genes: 1218494_._3_._peg_._1539